Organism: Neorhizobium lilium. Proteins placed by automatic annotation (unreviewed entries).

Member: molybdopterin synthase (EC 2.8.1.12). Genes: EPK99_19420 (A0A3S3S3L0)
  2 [molybdopterin-synthase sulfur-carrier protein]-C-terminal-Gly-aminoethanethioate + cyclic pyranopterin phosphate + H2O = molybdopterin + 2 [molybdopterin-synthase sulfur-carrier protein]-C-terminal Gly-Gly + 2 H(+) [RHEA:26333]
Member: molybdopterin molybdotransferase (EC 2.10.1.1). Genes: EPK99_16915 (A0A3S4UL06)
  adenylyl-molybdopterin + molybdate = Mo-molybdopterin + AMP + H(+) [RHEA:35047]
Member: GTP 3',8-cyclase (EC 4.1.99.22). Genes: moaA (EPK99_17635, A0A3S3REG3)
  GTP + AH2 + S-adenosyl-L-methionine = (8S)-3',8-cyclo-7,8-dihydroguanosine 5'-triphosphate + 5'-deoxyadenosine + L-methionine + A + H(+) [RHEA:49576]
Member: cyclic pyranopterin monophosphate synthase (EC 4.6.1.17). Genes: moaC (EPK99_16910, A0A444LCB1)
  (8S)-3',8-cyclo-7,8-dihydroguanosine 5'-triphosphate = cyclic pyranopterin phosphate + diphosphate [RHEA:49580]
Other members. Genes: moaB (EPK99_16040, A0A444LG29)

Pathway: molybdopterin biosynthesis (cofactor biosynthesis) in Neorhizobium lilium.
